MapMan bin: Lipid metabolism > lipid transport > phospholipid transverse translocation > ALA-ALIS flippase complex > ALA active component
Species: Ostreococcus lucimarinus
Database: MapMan bin assignment (Mercator4 X4, Ensembl Plants 39)
Identifier: 5.8.5.1.1
Parent bin: Lipid metabolism > lipid transport > phospholipid transverse translocation > ALA-ALIS flippase complex

Genes assigned to this bin (1):
- OSTLU_49740 (P-ATPase family transporter: phospholipid)
